Ubiquinone biosynthesis in Parapusillimonas granuli

Class: Cofactor biosynthesis. Proteins placed by automatic annotation (unreviewed entries).

Member: chorismate lyase (EC 4.1.3.40). Genes: ubiC (H0A72_14320, A0A853G753)
  chorismate = 4-hydroxybenzoate + pyruvate [RHEA:16505]
Member: 4-hydroxybenzoate polyprenyltransferase (EC 2.5.1.39). Genes: ubiA (H0A72_01180, A0A853FQ43)
  all-trans-octaprenyl diphosphate + 4-hydroxybenzoate = 4-hydroxy-3-(all-trans-octaprenyl)benzoate + diphosphate [RHEA:27782]
Member: 2-methoxy-6-polyprenyl-1,4-benzoquinol methylase (EC 2.1.1.201); demethylmenaquinone methyltransferase (EC 2.1.1.163). Genes: ubiE (H0A72_06120, A0A853FWA1)
  a 2-methoxy-6-(all-trans-polyprenyl)benzene-1,4-diol + S-adenosyl-L-methionine = a 5-methoxy-2-methyl-3-(all-trans-polyprenyl)benzene-1,4-diol + S-adenosyl-L-homocysteine + H(+) [RHEA:28286]
  a 2-demethylmenaquinol + S-adenosyl-L-methionine = a menaquinol + S-adenosyl-L-homocysteine + H(+) [RHEA:42640]
Member: 4-hydroxy-3-polyprenylbenzoate decarboxylase (EC 4.1.1.98). Genes: ubiD (H0A72_09160, A0A853G4J1)
  a 4-hydroxy-3-(all-trans-polyprenyl)benzoate + H(+) = a 2-(all-trans-polyprenyl)phenol + CO2 [RHEA:41680]
Member: 3-demethylubiquinol 3-O-methyltransferase (EC 2.1.1.64); 2-polyprenyl-6-hydroxyphenol methylase (EC 2.1.1.222). Genes: ubiG (H0A72_12465, A0A853FZU9)
  a 3-demethylubiquinol + S-adenosyl-L-methionine = a ubiquinol + S-adenosyl-L-homocysteine + H(+) [RHEA:44380]
  a 3-(all-trans-polyprenyl)benzene-1,2-diol + S-adenosyl-L-methionine = a 2-methoxy-6-(all-trans-polyprenyl)phenol + S-adenosyl-L-homocysteine + H(+) [RHEA:31411]
Member: 3-demethoxyubiquinol 3-hydroxylase (EC 1.14.99.60). Genes: coq7 (H0A72_09650, A0A853FXJ1)
  a 5-methoxy-2-methyl-3-(all-trans-polyprenyl)benzene-1,4-diol + AH2 + O2 = a 3-demethylubiquinol + A + H2O [RHEA:50908]
Other members. Genes: ubiJ (H0A72_06130, A0A853FSP6), ubiT (H0A72_16125, A0A853FXU4), H0A72_08765 (A0A853FZ77), H0A72_11370 (A0A853G0U6), ubiB (H0A72_06135, A0A853G311), ubiU (H0A72_16135, A0A853G3R6), ubiV (H0A72_16130, A0A853G846), ubiK (H0A72_21425, A0A853GAS4)
